Clusters of the STRING functional association network
Organism: Oryctolagus cuniculus

Circadian rhythm, and CLOCK-BMAL transcription complex: NFIL3, PER2, NRIP1, CIPC, ARNTL, HLF, FBXL3, G1T8W2_RABIT, NPAS2, CRY2, PER1, RORC, CLOCK, PASD1, ARNTL2, NR1D1, RORA, ENSOCUP00000033252, LOC100341681, RORB, NR1D2, ESRRG, TEF, CSNK1D, CRY1, CIART, BHLHE41
Circadian rhythm, and CLOCK-BMAL transcription complex: NFIL3, PER2, CIPC, ARNTL, HLF, FBXL3, G1T8W2_RABIT, NPAS2, CRY2, PER1, CLOCK, PASD1, ARNTL2, NR1D1, ENSOCUP00000033252, LOC100341681, NR1D2, TEF, CSNK1D, CRY1, CIART, BHLHE41
Circadian rhythm, and CLOCK-BMAL transcription complex: NFIL3, PER2, ARNTL, FBXL3, NPAS2, CRY2, PER1, CLOCK, ARNTL2, NR1D1, LOC100341681, NR1D2, TEF, CSNK1D, CRY1, CIART, BHLHE41
CLOCK-BMAL transcription complex, and DNA photolyase: PER2, ARNTL, NPAS2, CRY2, PER1, CLOCK, ARNTL2, LOC100341681, CSNK1D, CRY1
DNA photolyase, and CLOCK-BMAL transcription complex: PER2, ARNTL, CRY2, CLOCK, CRY1
Nuclear receptor ROR, and Oestrogen-related receptor: NRIP1, RORC, RORA, RORB, ESRRG
PAS fold-3, and Peptidyl-proline 4-dioxygenase activity: NPAS4, SIM1, EGLN3, G1SVM6_RABIT, SIM2, EGLN1, KDM8, NPAS3, EPAS1, ARNT2, NPAS1, ENSOCUP00000028251, LOC103345785, ARNT, EGLN2
Peptidyl-proline 4-dioxygenase activity, and Hypoxia-inducible factor-1: EGLN3, EGLN1, NPAS3, EPAS1, EGLN2
PAS fold-3, and Nuclear translocator: NPAS4, SIM1, ARNT2, NPAS1, ARNT
Mixed, incl. CCAAT/enhancer-binding protein C/EBP, and LMSTEN motif: SPIC, KLF5, CEBPG, CEBPB, CHI3L1, HIRIP3, CEBPE, G1TT13_RABIT, SPIC-2, ENSOCUP00000030827, MYBL1
CCAAT/enhancer-binding protein C/EBP: KLF5, CEBPG, CEBPB, CEBPE, G1TT13_RABIT
Mixed, incl. Octamer-binding transcription factor, and CCAAT-binding factor complex: ZNF274, POU2F3, ZNF2, NFYB, G1SMU9_RABIT, RFX5, ZNF263, RFXAP, ZBTB17, USF2, POU2F1, U3KMA3_RABIT, ZNF540, VEZF1, NFYC, CIITA, ENSOCUP00000032036, RBAK, LOC100351380, SP1, NFYA, POU2F2, USF1, ZNF143, ZNF256, SP2, SP3
Mixed, incl. Octamer-binding transcription factor, and CCAAT-binding factor complex: ZNF274, POU2F3, ZNF2, NFYB, RFX5, ZNF263, RFXAP, ZBTB17, USF2, POU2F1, VEZF1, NFYC, CIITA, RBAK, SP1, NFYA, POU2F2, USF1, ZNF143, ZNF256, SP2, SP3
Mixed, incl. Octamer-binding transcription factor, and CCAAT-binding factor complex: ZNF274, POU2F3, NFYB, RFX5, RFXAP, ZBTB17, USF2, POU2F1, VEZF1, NFYC, CIITA, SP1, NFYA, POU2F2, USF1, ZNF143, SP3
CCAAT-binding factor complex, and RFX5, N-terminal: NFYB, RFX5, RFXAP, NFYC, CIITA, NFYA
Mixed, incl. Octamer-binding transcription factor, and Positive regulation of sulfur metabolic process: POU2F3, ZBTB17, POU2F1, SP1, POU2F2, ZNF143, SP3
Circularly permuted (CP)-type guanine nucleotide-binding (G) domain, and Protein localization to nucleolus: MRTO4, GNL3, RRS1, RPF2, RSL24D1, GNL2
Hippo signaling pathway - multiple species, and Signaling by Hippo: STK4, CCN1, TEAD4, STK3, AMOT, NF2, ANKRD1, MOB1A, TEAD2, RASSF8, RASSF6, PATJ, RASSF2, RASSF10, VGLL1, RASSF1, WWTR1, AMOTL2, YAP1, ENSOCUP00000027926, TEAD3, TEAD1, SAV1, RASSF5, AMOTL1, MPDZ, MOB1B, ARHGAP17, WWC1, ENSOCUP00000039167, ENSOCUP00000040918, CRB1, VGLL4, RASSF4, ENSOCUP00000046773, FRMD6, MPP5, LATS2, LATS1
Mixed, incl. Hippo signaling, and L27-2: CCN1, TEAD4, STK3, AMOT, NF2, ANKRD1, MOB1A, TEAD2, PATJ, VGLL1, WWTR1, AMOTL2, YAP1, TEAD3, TEAD1, SAV1, AMOTL1, MPDZ, MOB1B, ARHGAP17, WWC1, CRB1, VGLL4, ENSOCUP00000046773, FRMD6, MPP5, LATS2, LATS1
Hippo signaling, and TDU repeat: CCN1, TEAD4, STK3, ANKRD1, MOB1A, TEAD2, VGLL1, WWTR1, AMOTL2, YAP1, TEAD3, TEAD1, SAV1, MOB1B, VGLL4, ENSOCUP00000046773, LATS2, LATS1
Hippo signaling: STK3, MOB1A, TEAD2, WWTR1, YAP1, TEAD1, SAV1, MOB1B, ENSOCUP00000046773, LATS2, LATS1
Hippo signaling: STK3, MOB1A, SAV1, MOB1B, LATS1
TEAD-YAP complex, and Regulation of metanephric nephron tubule epithelial cell differentiation: TEAD2, WWTR1, YAP1, TEAD1, LATS2
Mixed, incl. L27-2, and Angiomotin: AMOT, NF2, PATJ, AMOTL1, MPDZ, ARHGAP17, CRB1, MPP5
SARAH domain, and N-terminal RASSF family: STK4, RASSF8, RASSF6, RASSF2, RASSF10, RASSF1, ENSOCUP00000027926, RASSF5, ENSOCUP00000039167, ENSOCUP00000040918, RASSF4
SARAH domain, and Positive regulation of hepatocyte apoptotic process: STK4, RASSF1, ENSOCUP00000027926, RASSF5, ENSOCUP00000039167, ENSOCUP00000040918
Mixed, incl. SWIB/MDM2 domain superfamily, and P53 DNA-binding domain: MDM4, MORN2, WWP1, TP53, HIPK1, ARRDC3, KCNN4, RFFL, NEDD4, SLC35E3, ARRDC4, NUMBL, NUMB, WWP2, NDFIP2, ITCH, HIPK2, TP53INP1, ARRDC1, SPART, G1TKE6_RABIT, G1TLX8_RABIT, PLEKHA5, RITA1, HIPK3, G1U940_RABIT, NDFIP1, ENSOCUP00000029165, ENSOCUP00000030123, LITAF, RNF207, LITAFD, PIN1, TP63
Mixed, incl. SWIB/MDM2 domain superfamily, and P53 DNA-binding domain: MDM4, MORN2, TP53, HIPK1, KCNN4, SLC35E3, NUMBL, NUMB, ITCH, HIPK2, TP53INP1, G1TKE6_RABIT, G1TLX8_RABIT, RITA1, HIPK3, G1U940_RABIT, ENSOCUP00000029165, ENSOCUP00000030123, PIN1, TP63
SWIB/MDM2 domain superfamily, and P53 DNA-binding domain: MDM4, TP53, SLC35E3, NUMBL, NUMB, ITCH, HIPK2, TP53INP1, G1TLX8_RABIT, G1U940_RABIT, ENSOCUP00000029165, ENSOCUP00000030123, TP63
P53 DNA-binding domain, and SWIB/MDM2 domain superfamily: G1TLX8_RABIT, G1U940_RABIT, ENSOCUP00000029165, ENSOCUP00000030123, TP63
SWIB/MDM2 domain, and p53, tetramerisation domain: MDM4, TP53, SLC35E3, HIPK2, TP53INP1
Mixed, incl. Arrestin-like, N-terminal, and NEDD4/Bsd2: WWP1, ARRDC3, RFFL, NEDD4, ARRDC4, WWP2, NDFIP2, ARRDC1, SPART, PLEKHA5, NDFIP1, LITAF, RNF207, LITAFD
Mixed, incl. NEDD4/Bsd2, and E3 ubiquitin-protein ligase, SMURF1 type: WWP1, NEDD4, WWP2, NDFIP2, ARRDC1, SPART, NDFIP1
Mixed, incl. Myc amino-terminal region, and ChREBP activates metabolic gene expression: KBTBD3, C4orf17, FBXW7, MLXIP, MYC, MLX, CSPP1, MNT, G1TGC0_RABIT, OVCA2, MXD4, MYCL, USP28, ENSOCUP00000030497, ENSOCUP00000039433, ENSOCUP00000043221, MXI1, PPARGC1B
Mixed, incl. ChREBP activates metabolic gene expression, and Myc amino-terminal region: FBXW7, MLXIP, MYC, MLX, MNT, OVCA2, MXD4, USP28, ENSOCUP00000030497, ENSOCUP00000039433, ENSOCUP00000043221, MXI1, PPARGC1B
Mixed, incl. Myc amino-terminal region, and Myc-Max complex: FBXW7, MYC, USP28, ENSOCUP00000030497, ENSOCUP00000039433, MXI1
PKA-mediated phosphorylation of key metabolic factors, and AF-2 domain binding: MLXIP, MLX, MXD4, ENSOCUP00000043221, PPARGC1B
Mixed, incl. RHOU GTPase cycle, and RHO GTPases Activate ROCKs: KALRN, RABIF, DOCK8, IQGAP3, ABR, NCK1, PAK2, CFL2, RAC1, PAK5, RHOU, PREX1, RHOA, SSH1, MYO9B, WAS, ARHGAP1, TIAM1, GNG14, G1TQ45_RABIT, MYO9A, GNG12, ROCK2, LIMK1, VAV1, PAK6, RHOH, NCK2, CDC42-2, IQGAP1, LIMK2, PAK4, RAC2, ARHGEF6, ROCK1, PAK1, RHOB, PLEK, GIT2, SSH2, CDC42, CALM2, PAK3
Mixed, incl. RHOU GTPase cycle, and Small GTPase Rho: KALRN, RABIF, DOCK8, IQGAP3, ABR, NCK1, PAK2, RAC1, PAK5, RHOU, PREX1, MYO9B, WAS, ARHGAP1, TIAM1, GNG14, G1TQ45_RABIT, MYO9A, GNG12, VAV1, PAK6, RHOH, NCK2, CDC42-2, IQGAP1, PAK4, RAC2, ARHGEF6, PAK1, RHOB, PLEK, GIT2, CDC42, CALM2, PAK3
Mixed, incl. CRIB domain superfamily, and RHOU GTPase cycle: KALRN, RABIF, DOCK8, NCK1, PAK2, RAC1, PAK5, RHOU, PREX1, WAS, TIAM1, GNG14, GNG12, VAV1, PAK6, NCK2, CDC42-2, PAK4, RAC2, ARHGEF6, PAK1, PLEK, GIT2, CDC42, PAK3
